Isopentenyl diphosphate biosynthesis via DXP pathway in Eubacterium ramulus

Class: Isoprenoid biosynthesis. Proteins placed by automatic annotation (unreviewed entries).

Sub-pathway: isopentenyl diphosphate from 1-deoxy-D-xylulose 5-phosphate
Step 1 of 6: 1-deoxy-D-xylulose-5-phosphate reductoisomerase (EC 1.1.1.267). Genes: dxr (LG34_04325, A0A2V1JV47)
  2-C-methyl-D-erythritol 4-phosphate + NADP(+) = 1-deoxy-D-xylulose 5-phosphate + NADPH + H(+) [RHEA:13717]
Step 2 of 6: 2-C-methyl-D-erythritol 4-phosphate cytidylyltransferase (EC 2.7.7.60). Genes: ispD (LG34_03950, A0A2V1JR73)
  2-C-methyl-D-erythritol 4-phosphate + CTP + H(+) = 4-CDP-2-C-methyl-D-erythritol + diphosphate [RHEA:13429]
Step 4 of 6: 2-C-methyl-D-erythritol 2,4-cyclodiphosphate synthase (EC 4.6.1.12). Genes: ispF (LG34_12310, A0A2V1JQH7)
  4-CDP-2-C-methyl-D-erythritol 2-phosphate = 2-C-methyl-D-erythritol 2,4-cyclic diphosphate + CMP [RHEA:23864]
Step 5 of 6: (E)-4-hydroxy-3-methylbut-2-enyl-diphosphate synthase (flavodoxin) (EC 1.17.7.3). Genes: ispG (LG34_04315, A0A2V1JVF3)
  (2E)-4-hydroxy-3-methylbut-2-enyl diphosphate + oxidized [flavodoxin] + H2O + 2 H(+) = 2-C-methyl-D-erythritol 2,4-cyclic diphosphate + reduced [flavodoxin] [RHEA:43604]
Step 6 of 6: 4-hydroxy-3-methylbut-2-enyl diphosphate reductase (EC 1.17.7.4). Genes: ispH (LG34_08320, A0A2V1JP81)
  isopentenyl diphosphate + 2 oxidized [2Fe-2S]-[ferredoxin] + H2O = (2E)-4-hydroxy-3-methylbut-2-enyl diphosphate + 2 reduced [2Fe-2S]-[ferredoxin] + 2 H(+) [RHEA:24488]
  dimethylallyl diphosphate + 2 oxidized [2Fe-2S]-[ferredoxin] + H2O = (2E)-4-hydroxy-3-methylbut-2-enyl diphosphate + 2 reduced [2Fe-2S]-[ferredoxin] + 2 H(+) [RHEA:24825]
